XMP biosynthesis via de novo pathway in Marinomonas pollencensis

Class: Purine metabolism. Proteins placed by automatic annotation (unreviewed entries).

Sub-pathway: XMP from IMP
Step 1 of 1: IMP dehydrogenase (EC 1.1.1.205). Genes: guaB (DFP81_12024, A0A3E0DA14)
  IMP + NAD(+) + H2O = XMP + NADH + H(+) [RHEA:11708]
